Organism: Galdieria sulphuraria
Source: MapMan bin assignment (Mercator4 X4, Ensembl Plants 39)

PSY phytoene synthase (1):
- Gasu_32640 (phytoene synthase)

PDS phytoene desaturase (1):
- Gasu_46720 (phytoene dehydrogenase, phytoene desaturase)

Z-ISO zeta-carotene isomerase (1):
Gasu_38400

ZDS zeta-carotene desaturase (1):
- Gasu_31940 (zeta-carotene desaturase)

LCY-b lycopene beta cyclase (1):
Gasu_12490

CrtISO isomerase (1):
Gasu_12840

MapMan bin: Secondary metabolism > terpenoids > terpenoid synthesis > carotenoid metabolism
Identifier: 9.1.3.4
Parent bin: Secondary metabolism > terpenoids > terpenoid synthesis
Child terms with annotated genes: Secondary metabolism > terpenoids > terpenoid synthesis > carotenoid metabolism > PSY phytoene synthase (1); Secondary metabolism > terpenoids > terpenoid synthesis > carotenoid metabolism > PDS phytoene desaturase (1); Secondary metabolism > terpenoids > terpenoid synthesis > carotenoid metabolism > Z-ISO zeta-carotene isomerase (1); Secondary metabolism > terpenoids > terpenoid synthesis > carotenoid metabolism > ZDS zeta-carotene desaturase (1); Secondary metabolism > terpenoids > terpenoid synthesis > carotenoid metabolism > LCY-b lycopene beta cyclase (1); Secondary metabolism > terpenoids > terpenoid synthesis > carotenoid metabolism > CrtISO carotenoid isomerase (1)
